Protein biosynthesis > organelle machinery > plastidial ribosome > small ribosomal subunit proteome > component psPSRP4
Aquilegia oxysepala, MapMan bin assignment (PLAZA 5.0)

Identifier: 17.7.2.2.24
Parent bin: Protein biosynthesis > organelle machinery > plastidial ribosome > small ribosomal subunit proteome

Genes assigned to this bin (1):
- Aqoxy4G02617
